Pathway: Arginine and proline metabolism - Steroidobacter denitrificans
KEGG pathway sdf00330
Organism: Steroidobacter denitrificans (Prokaryotes > Bacteria > other Gammaproteobacteria > Steroidobacter)
Derived from the reference map by orthology, which does not show that the pathway is active here.
Class: Metabolism > Amino acid metabolism

Proline biosynthesis, glutamate => proline (module M00015, complete in this genome)
Step 1: L-Glutamate => L-Glutamyl 5-phosphate. ATP + L-Glutamate <=> ADP + L-Glutamyl 5-phosphate (R00239, EC 2.7.2.11). Catalysed by glutamate 5-kinase: ACG33_02250.
Step 2: L-Glutamyl 5-phosphate => L-Glutamate 5-semialdehyde. L-Glutamate 5-semialdehyde + Orthophosphate + NADP+ <=> L-Glutamyl 5-phosphate + NADPH + H+ (R03313, EC 1.2.1.41). Catalysed by glutamate-5-semialdehyde dehydrogenase: proA (ACG33_02260).
Step 3: L-Glutamate 5-semialdehyde <=> (S)-1-Pyrroline-5-carboxylate. L-Glutamate 5-semialdehyde <=> (S)-1-Pyrroline-5-carboxylate + H2O (R03314). Non-enzymatic.
Step 4: (S)-1-Pyrroline-5-carboxylate <=> L-Proline. L-Proline + NADP+ <=> (S)-1-Pyrroline-5-carboxylate + NADPH + H+ (R01251, EC 1.5.1.2). Catalysed by pyrroline-5-carboxylate reductase: ACG33_01395.

Polyamine biosynthesis, arginine => ornithine => putrescine (module M00134, complete in this genome)
Step 1: L-Arginine => L-Ornithine. L-Arginine + H2O <=> L-Ornithine + Urea (R00551, EC 3.5.3.1). Catalysed by arginase: ACG33_11105.
Step 2: L-Ornithine => Putrescine. L-Ornithine <=> Putrescine + CO2 (R00670, EC 4.1.1.17). Catalysed by ornithine decarboxylase: ACG33_06185.

Proline degradation, proline => glutamate (module M00970, complete in this genome)
Step 1: L-Proline => (S)-1-Pyrroline-5-carboxylate. L-Proline + Quinone <=> (S)-1-Pyrroline-5-carboxylate + Hydroquinone (R01253, EC 1.5.5.2). Catalysed by RHH-type transcriptional regulator, proline utilization regulon repressor / proline dehydrogenase / delta 1-pyrroline-5-carboxylate dehydrogenase: ACG33_11170.
Step 2: (S)-1-Pyrroline-5-carboxylate <=> L-Glutamate 5-semialdehyde. L-Glutamate 5-semialdehyde <=> (S)-1-Pyrroline-5-carboxylate + H2O (R03314). Non-enzymatic.
Step 3: L-Glutamate 5-semialdehyde => L-Glutamate. L-Glutamate 5-semialdehyde + NADP+ + H2O <=> L-Glutamate + NADPH + H+ (R13148, EC 1.2.1.88). Catalysed by RHH-type transcriptional regulator, proline utilization regulon repressor / proline dehydrogenase / delta 1-pyrroline-5-carboxylate dehydrogenase: ACG33_11170.

Polyamine biosynthesis, arginine => agmatine => putrescine => spermidine (module M00133, partly present)
Step 1: L-Arginine => Agmatine. L-Arginine <=> Agmatine + CO2 (R00566, EC 4.1.1.19). Catalysed by arginine decarboxylase: ACG33_01565.
Step 2: Agmatine => Putrescine. Reaction R01157. No gene is listed for this step.
Step 3: New starting compound: S-Adenosyl-L-methionine => S-Adenosylmethioninamine. Reaction R00178. No gene is listed for this step.
Step 4: S-Adenosylmethioninamine + Putrescine => Spermidine. S-Adenosylmethioninamine + Putrescine <=> 5'-Methylthioadenosine + Spermidine (R01920, EC 2.5.1.16). Catalysed by spermidine synthase: ACG33_09540.

Further reactions
* N4-Acetylaminobutanal => 4-Acetamidobutanoate. N4-Acetylaminobutanal + NAD+ + H2O <=> 4-Acetamidobutanoate + NADH + H+ (R05050, EC 1.2.1.3). Catalysed by aldehyde dehydrogenase (NAD+): ACG33_03585, ACG33_12920.
* gamma-L-Glutamylputrescine => gamma-Glutamyl-gamma-aminobutyraldehyde. gamma-L-Glutamylputrescine + H2O + Oxygen <=> gamma-Glutamyl-gamma-aminobutyraldehyde + Ammonia + Hydrogen peroxide (R07415, EC 1.4.3.-). Catalysed by gamma-glutamylputrescine oxidase: ACG33_02885.
* (S)-1-Pyrroline-5-carboxylate <=> L-Proline. L-Proline + NAD+ <=> (S)-1-Pyrroline-5-carboxylate + NADH + H+ (R01248, EC 1.5.1.2). Catalysed by pyrroline-5-carboxylate reductase: ACG33_01395.
* Agmatine => N-Carbamoylputrescine. Agmatine + H2O <=> N-Carbamoylputrescine + Ammonia (R01416, EC 3.5.3.12). Catalysed by agmatine deiminase: ACG33_01825.
* N-Carbamoylputrescine => Putrescine. N-Carbamoylputrescine + H2O <=> Putrescine + CO2 + Ammonia (R01152, EC 3.5.1.53). Catalysed by N-carbamoylputrescine amidase: ACG33_02865.
* 4-Aminobutyraldehyde => 4-Aminobutanoate. 4-Aminobutyraldehyde + NADP+ + H2O <=> 4-Aminobutanoate + NADPH + H+ (R01986, EC 1.2.1.3). Catalysed by aldehyde dehydrogenase (NAD+): ACG33_03585, ACG33_12920.
* 4-Aminobutyraldehyde => 4-Aminobutanoate. 4-Aminobutyraldehyde + NAD+ + H2O <=> 4-Aminobutanoate + NADH + H+ (R02549, EC 1.2.1.3). Catalysed by aldehyde dehydrogenase (NAD+): ACG33_03585, ACG33_12920.
* Carboxyspermidine => Spermidine. Carboxyspermidine <=> Spermidine + CO2 (R09081, EC 4.1.1.96). Catalysed by carboxynorspermidine decarboxylase: ACG33_09820.
* L-Glutamate 5-semialdehyde => L-Glutamate. L-Glutamate 5-semialdehyde + NAD+ + H2O <=> L-Glutamate + NADH + H+ (R00245, EC 1.2.1.88). Catalysed by RHH-type transcriptional regulator, proline utilization regulon repressor / proline dehydrogenase / delta 1-pyrroline-5-carboxylate dehydrogenase: ACG33_11170.
* (S)-1-Pyrroline-5-carboxylate => L-Glutamate. (S)-1-Pyrroline-5-carboxylate + NAD+ + 2 H2O <=> L-Glutamate + NADH + H+ (R00707, EC 1.2.1.88). Catalysed by RHH-type transcriptional regulator, proline utilization regulon repressor / proline dehydrogenase / delta 1-pyrroline-5-carboxylate dehydrogenase: ACG33_11170.
* L-1-Pyrroline-3-hydroxy-5-carboxylate => Hydroxyproline. Hydroxyproline + NAD+ <=> L-1-Pyrroline-3-hydroxy-5-carboxylate + NADH + H+ (R03291, EC 1.5.1.2). Catalysed by pyrroline-5-carboxylate reductase: ACG33_01395.
* L-1-Pyrroline-3-hydroxy-5-carboxylate => Hydroxyproline. Hydroxyproline + NADP+ <=> L-1-Pyrroline-3-hydroxy-5-carboxylate + NADPH + H+ (R03293, EC 1.5.1.2). Catalysed by pyrroline-5-carboxylate reductase: ACG33_01395.
* L-4-Hydroxyglutamate semialdehyde => L-erythro-4-Hydroxyglutamate. L-erythro-4-Hydroxyglutamate + NADH + H+ <=> L-4-Hydroxyglutamate semialdehyde + NAD+ + H2O (R05051, EC 1.2.1.88). Catalysed by RHH-type transcriptional regulator, proline utilization regulon repressor / proline dehydrogenase / delta 1-pyrroline-5-carboxylate dehydrogenase: ACG33_11170.
* L-erythro-4-Hydroxyglutamate => (4R)-4-Hydroxy-2-oxoglutarate. L-erythro-4-Hydroxyglutamate + 2-Oxoglutarate <=> (4R)-4-Hydroxy-2-oxoglutarate + L-Glutamate (R05052, EC 2.6.1.1). Catalysed by aspartate aminotransferase: ACG33_07200.
* L-1-Pyrroline-3-hydroxy-5-carboxylate => L-erythro-4-Hydroxyglutamate. L-1-Pyrroline-3-hydroxy-5-carboxylate + NAD+ + 2 H2O <=> L-erythro-4-Hydroxyglutamate + NADH + H+ (R04444, EC 1.2.1.88). Catalysed by RHH-type transcriptional regulator, proline utilization regulon repressor / proline dehydrogenase / delta 1-pyrroline-5-carboxylate dehydrogenase: ACG33_11170.
* L-1-Pyrroline-3-hydroxy-5-carboxylate => L-erythro-4-Hydroxyglutamate. L-1-Pyrroline-3-hydroxy-5-carboxylate + NADP+ + 2 H2O <=> L-erythro-4-Hydroxyglutamate + NADPH + H+ (R04445, EC 1.2.1.88). Catalysed by RHH-type transcriptional regulator, proline utilization regulon repressor / proline dehydrogenase / delta 1-pyrroline-5-carboxylate dehydrogenase: ACG33_11170.
* L-Ornithine <=> L-Proline. L-Ornithine <=> L-Proline + Ammonia (R00671, EC 4.3.1.12). Catalysed by ornithine cyclodeaminase: ACG33_06465.
* Carboxynorspermidine => Norspermidine. Carboxynorspermidine <=> Norspermidine + CO2 (R09082, EC 4.1.1.96). Catalysed by carboxynorspermidine decarboxylase: ACG33_09820.

Modules complete in this genome
* Polyamine biosynthesis, arginine => ornithine => putrescine (M00134)
* Proline biosynthesis, glutamate => proline (M00015)
* Proline degradation, proline => glutamate (M00970)
